Organism: Mus musculus (translated from human by orthology)

Regulation collected from pathway and interaction resources:
- Ar (Androgen receptor) regulates transcription of [this gene product] [HTRIdb; PMID 20610535]
- E2f4 (Transcription factor E2F4) regulates transcription of [this gene product] [HTRIdb; PMID 17531812]

Target: Q9D3H4
Identifier: Q9D3H4